# Sulfur relay system - Pseudohongiella spirulinae
KEGG pathway pspi04122
Organism: Pseudohongiella spirulinae (Prokaryotes > Bacteria > other Gammaproteobacteria > Pseudohongiella)
The steps and any description are KEGG's general ones. This genome's genes are matched to them by orthology.
Class: Genetic Information Processing > Folding, sorting and degradation

Interactions and regulation (reference wiring, genes placed by orthology)
  Key: -> activation, -| inhibition, => induced expression, =| repressed expression, --- binding, -+- dissociation, ..> indirect effect, -/- lost interaction, ... state change.
  PS2015_1212 [iscS] -> PS2015_1016 [TST]/PS2015_1198 [TST]/PS2015_955 [TST]
  PS2015_1212 [iscS] -> PS2015_1423 [tusA]/PS2015_1913 [tusA]
  PS2015_1423 [tusA]/PS2015_1913 [tusA] -> PS2015_1545 [tusD]
  PS2015_1545 [tusD] -> PS2015_1546 [tusC]; PS2015_1548 [tusE]
  PS2015_1548 [tusE] -> PS2015_1568 [mnmA] (binding/association)
  PS2015_1565 [moaD] --- PS2015_763 [moeB]
  PS2015_1565 [moaD] -> PS2015_1564 [MOCS2B]
  PS2015_1212 [iscS] -> PS2015_763 [moeB]
  PS2015_1547 [tusB] -> PS2015_1546 [tusC]
  PS2015_1212 [iscS] -> PS2015_495 [thiI]

Genes
  PS2015_1212: cysteine desulfurase [K04487; EC 2.8.1.7]
  PS2015_1016: 3-mercaptopyruvate sulfurtransferase [K01011; EC 2.8.1.1, 2.8.1.2]
  PS2015_1198: Rhodanese-related sulfurtransferase [K01011; EC 2.8.1.1, 2.8.1.2]
  PS2015_955: sulfurtransferase [K01011; EC 2.8.1.1, 2.8.1.2]
  PS2015_1423: SirA family protein [K04085; EC 2.8.1.-]
  PS2015_1913: SirA-like domain-containing protein [K04085; EC 2.8.1.-]
  PS2015_1547: hypothetical protein [K07237]
  PS2015_1546: DsrE/DsrF-like family [K07236]
  PS2015_1545: sulfurtransferase [K07235; EC 2.8.1.-]
  [EC:2.8.1.-]
  PS2015_1548: Sulfurtransferase [K11179; EC 2.8.1.-]
  PS2015_1568: tRNA 2-thiouridylase [K00566; EC 2.8.1.13]
  PS2015_1564: Molybdenum cofactor biosynthesis protein E [K03635; EC 2.8.1.12]
  PS2015_1653: Cyclic pyranopterin monophosphate synthase [K03639; EC 4.1.99.22]
  PS2015_1565: Sulfur carrier protein MoaD [K03636]
  PS2015_763: Molybdopterin biosynthesis protein MoeB [K21029; EC 2.7.7.80]
  PS2015_1566: molybdenum cofactor biosynthesis protein MoaC [K03637; EC 4.6.1.17]
  PS2015_1652: molybdopterin biosynthesis protein
  PS2015_495: tRNA s(4)U8 sulfurtransferase [K03151; EC 2.8.1.4]
  PS2015_2963: thiamine biosynthesis protein ThiS [K03154]
